One subsystem of Gut microbiome atlas model msp_0311, a genome-scale metabolic model of unclassified Clostridiales 5 (metagenomic species pangenome msp_0311): 3 reactions.
The model file names no subsystems; reactions are grouped by the subsystem or pathway that their identifiers have in BiGG, VMH, KEGG or MetaCyc, so a group may be only a fragment of its pathway.

1. L-Tryotophan indole-lyase (deaminating), EC 4.1.99.1
   H2O + L-Tryptophan -> NH3 + Pyruvate + indol  (cytosol)

2. 3-Indoleacetonitrile aminohydrolase, EC 3.5.5.1
   2 H2O + 3-Indoleacetonitrile <-> NH3 + Indoleacetate  (cytosol)

3. Indole-3-acetamide amidohydrolase, EC 3.5.1.4
   H2O + Indole-3-acetamide -> NH3 + Indoleacetate  (cytosol)

Subsystem: Tryptophan metabolism